Ribosome 30S subunit in Tannockella kyphosi BP52G

Genome GCF_021054785.1 (Erysipelotrichia); 20 of 21 orthologous groups present.

- RpsB, Ribosomal protein S2 (COG0052): LRR82_RS05225 (WP_249030475.1, 277 aa)
- RpsC, Ribosomal protein S3 (COG0092): LRR82_RS00070 (WP_249029484.1, 217 aa)
- RpsD, Ribosomal protein S4 or related protein (COG0522): LRR82_RS06840 (WP_249028690.1, 201 aa)
- RpsE, Ribosomal protein S5 (COG0098): LRR82_RS00125 (WP_249029495.1, 188 aa)
- RpsF, Ribosomal protein S6 (COG0360): LRR82_RS09775 (WP_249029247.1, 93 aa)
- RpsG, Ribosomal protein S7 (COG0049): LRR82_RS10840 (WP_249029466.1, 156 aa)
- RpsH, Ribosomal protein S8 (COG0096): LRR82_RS00110 (WP_249029492.1, 131 aa)
- RpsI, Ribosomal protein S9 (COG0103): LRR82_RS08870 (WP_249029069.1, 130 aa)
- RpsJ, Ribosomal protein S10 (COG0051): LRR82_RS00035 (WP_249029477.1, 102 aa)
- RpsK, Ribosomal protein S11 (COG0100): LRR82_RS00170 (WP_249029503.1, 130 aa)
- RpsL, Ribosomal protein S12 (COG0048): LRR82_RS10835 (WP_249029465.1, 137 aa)
- RpsM, Ribosomal protein S13 (COG0099): LRR82_RS00165 (WP_249029502.1, 121 aa)
- RpsN, Ribosomal protein S14 (COG0199): LRR82_RS00105 (WP_249029491.1, 61 aa)
- RpsO, Ribosomal protein S15P/S13E (COG0184): LRR82_RS04265 (WP_249030289.1, 88 aa)
- RpsP, Ribosomal protein S16 (COG0228): LRR82_RS05285 (WP_249030487.1, 90 aa)
- RpsQ, Ribosomal protein S17 (COG0186): LRR82_RS00085 (WP_249029487.1, 86 aa)
- RpsR, Ribosomal protein S18 (COG0238): LRR82_RS09765 (WP_249029245.1, 76 aa)
- RpsS, Ribosomal protein S19 (COG0185): LRR82_RS00060 (WP_249029482.1, 93 aa)
- RpsT, Ribosomal protein S20 (COG0268): LRR82_RS04180 (WP_249030272.1, 87 aa)
- RpsU, Ribosomal protein S21 (COG0828): LRR82_RS02890 (WP_249029997.1, 60 aa)
Not found in this genome: RpsA (COG0539)
